Organism: Acidipropionibacterium acidipropionici ATCC 4875, genome GCF_000310065.1 (Actinomycetota); 1 of 6 orthologous groups of one pathway present.

- ChiX, Type X secretion system peptidoglycan hydrolase component ChiX (COG6078): PACID_RS17290 (WP_015071696.1, 548 aa)
Not found in this genome: ChiW (COG6077), ChiY (COG6079), ChiZ (COG6080), LydA (COG6081), ZliS (COG3926)

Pathway or system: Type X secretion system.
